# Valine, leucine and isoleucine biosynthesis - Lutra lutra (Eurasian river otter)
KEGG pathway llv00290
Organism: Lutra lutra (Eurasian river otter) (Eukaryotes > Animals > Mammals > Carnivora)
Projected from a reference pathway through KEGG orthologs, so not all of it need apply to this organism.
Class: Metabolism > Amino acid metabolism

Reactions
3-Methyl-2-oxobutanoic acid => L-Valine. L-Valine + 2-Oxoglutarate <=> 3-Methyl-2-oxobutanoic acid + L-Glutamate (R01214, EC 2.6.1.42). Catalysed by branched-chain amino acid aminotransferase: BCAT2 (125089078), BCAT1 (125106240).
(S)-3-Methyl-2-oxopentanoic acid => L-Isoleucine. L-Isoleucine + 2-Oxoglutarate <=> (S)-3-Methyl-2-oxopentanoic acid + L-Glutamate (R02199, EC 2.6.1.42). Catalysed by branched-chain amino acid aminotransferase: BCAT2, BCAT1.
L-Threonine => 2-Oxobutanoate. L-Threonine <=> 2-Oxobutanoate + Ammonia (R00996, EC 4.3.1.19). Catalysed by L-serine/L-threonine ammonia-lyase: SDSL (125082005), SDS (125082006).
L-Leucine <=> 4-Methyl-2-oxopentanoate. L-Leucine + 2-Oxoglutarate <=> 4-Methyl-2-oxopentanoate + L-Glutamate (R01090, EC 2.6.1.42). Catalysed by branched-chain amino acid aminotransferase: BCAT2, BCAT1.
